Organism: Oryza brachyantha
Source: PlantRegMap
Method: promoter scan with the factor's binding motif, no further support

Genes with the motif in their promoter (1460):
OB11G20700, OB05G23990, OB02G26760, OB04G19200, OB11G24990, EPlOBRG00000000981, OB05G12000, OB05G10570, OB04G29520, OB10G20230, OB05G15230, OB02G41830, OB02G13270, EPlOBRG00000000704, EPlOBRG00000000138, OB02G23760, OB03G48660, OB04G23260, OB11G28250, OB06G15040, EPlOBRG00000001344, EPlOBRG00000001466, OB04G14040, OB10G19590, OB06G25320,
OB08G14030, OB01G45030, OB07G25580, OB06G15060, EPlOBRG00000001506, OB0083G10040, OB03G29890, OB03G31240, OB03G12580, OB09G20260, OB01G36280, OB04G17160, OB01G36900, OB12G15790, OB07G11610, OB07G24010, OB07G20850, OB04G17480, OB01G51190, OB07G15830, OB12G26100, OB05G21140, OB02G21860, OB01G52580, OB01G16400,
OB08G26970, EPlOBRG00000000925, OB07G14640, OB04G26210, OB03G48290, EPlOBRG00000000784, OB04G33500, EPlOBRG00000001445, OB02G12100, OB05G18630, OB05G21050, OB02G38220, EPlOBRG00000001539, OB04G25660, OB11G21710, OB03G33210, OB06G13960, OB02G42110, OB10G13960, OB05G30100, OB02G20310, OB03G36890, OB12G22310, OB05G21620, OB02G24390,
OB09G21890, OB02G19310, OB09G25780, OB09G26070, OB11G27230, OB01G38670, OB05G10740, OB02G18980, OB09G26370, OB01G40190, EPlOBRG00000000538, OB11G19660, OB03G24500, OB04G37840, OB11G27390, OB08G10470, OB08G19510, OB01G30950, OB02G26980, OB02G42820, OB01G37380, OB05G15900, OB10G24170, OB07G28390, OB04G37910,
OB11G23090, OB01G37530, OB05G23460, OB07G30730, OB08G29830, OB01G18710, OB0049G10050, OB03G15330, OB03G22030, OB10G20290, OB01G50550, OB02G27270, OB08G28190, OB09G24000, OB07G31600, OB12G14890, OB09G25260, OB01G40920, OB09G26680, OB06G24160, OB10G11870, OB04G33620, OB11G26150, OB07G23840, OB04G34050,
OB02G28370, OB12G16770, OB07G28430, EPlOBRG00000000896, OB08G16880, OB01G34030, OB02G18680, OB07G30320, OB05G13530, OB03G12180, OB10G20980, OB08G13120, OB07G27800, OB03G15020, OB05G19260, OB01G29740, OB04G30540, OB01G22070, OB0137G10020, OB03G37170, OB01G36360, OB03G22430, OB06G12470, EPlOBRG00000001180, OB06G24590,
OB07G18190, OB06G22190, OB03G28510, OB03G29460, OB06G33340, OB04G20310, OB09G22980, OB04G16910, OB0119G10050, OB10G10070, OB03G34740, OB04G28780, OB07G13210, OB09G20590, OB02G39830, OB04G28830, OB03G26040, OB02G17280, OB07G14150, OB03G36290, OB02G33530, OB04G30240, OB03G47950, OB01G44900, OB02G13390,
OB10G16530, OB01G46590, OB11G25760, OB09G18350, OB01G51660, OB06G16920, OB12G16430, OB06G15820, OB06G15710, OB05G19010, OB05G30110, OB03G14440, OB09G18250, OB09G19780, OB01G37450, EPlOBRG00000000622, OB02G17340, OB0098G10030, OB08G18220, OB11G13770, OB04G23270, OB01G32380, OB07G17940, OB0065G10010, EPlOBRG00000000432,
OB03G38800, OB06G28670, OB05G11910, OB02G18360, OB01G47990, OB07G28680, OB10G22800, OB02G39000, OB07G31320, OB03G19880, OB10G11260, OB04G10080, OB12G14400, OB04G37800, OB04G37040, OB03G18870, OB05G35580, OB07G30890, OB03G28870, OB09G16290, OB03G32190, OB06G34220, OB01G27050, OB01G28870, OB04G28390,
OB01G29280, OB03G43120, EPlOBRG00000000484, EPlOBRG00000001898, OB07G12620, OB12G17240, OB12G26830, OB09G25420, OB12G26620, OB11G14230, OB08G26060, OB12G19920, OB05G34670, OB06G22970, OB10G22210, OB02G36820, OB03G38070, OB06G23750, OB03G18810, OB02G45050, OB0050G10010, OB06G16480, OB12G18420, OB11G15690, OB07G15650,
OB02G25680, OB04G22230, OB06G26460, OB12G10810, OB09G22730, OB09G24850, OB10G24790, OB12G12260, OB01G44630, OB01G52540, OB10G13180, OB03G19460, OB11G21290, OB09G25970, OB05G15500, OB08G19310, OB05G13980, OB08G26720, OB02G23960, OB06G26160, OB12G10900, OB01G45190, OB02G16090, OB05G17690, EPlOBRG00000000801,
OB10G11860, OB05G23040, OB04G28250, OB07G25180, OB03G11060, OB01G44510, OB11G21250, OB11G27470, OB10G10710, EPlOBRG00000001557, OB10G13050, OB01G44380, OB07G14530, OB03G15690, OB10G15910, OB06G23490, OB01G39260, OB01G22240, OB07G19100, OB12G22710, OB11G12890, EPlOBRG00000000057, OB02G18670, OB03G45970, EPlOBRG00000000492,
EPlOBRG00000001698, OB12G18160, EPlOBRG00000000260, EPlOBRG00000001308, OB03G46680, OB05G23850, OB04G28680, OB11G25540, OB01G20900, OB04G16010, OB04G21990, EPlOBRG00000001475, OB04G22220, OB0111G10020, OB01G52760, OB02G25790, OB0076G10070, OB06G32390, OB01G29320, OB02G10760, OB06G21960, OB0149G10010, OB10G17870, OB01G54370, OB08G16260,
OB01G18540, OB06G11280, OB01G45740, OB06G28430, OB12G25500, OB05G27140, OB0194G10020, OB04G37980, OB10G18720, OB08G19670, OB02G44420, OB08G30570, OB03G38790, OB10G16230, OB05G25850, OB06G23780, OB08G13940, OB01G38850, OB08G15800, OB12G11370, OB03G33010, OB11G14280, OB10G10180, OB03G30820, OB04G17260,
OB02G15650, EPlOBRG00000002074, OB09G12700, OB11G24320, OB04G16300, EPlOBRG00000000697, OB03G35360, OB03G13390, OB06G25760, OB10G16750, OB07G21020, OB01G30920, OB08G25350, OB02G23230, OB01G50210, OB03G47390, OB04G37430, OB05G14530, OB07G11260, OB06G27300, OB09G10860, OB04G15090, OB06G18050, OB01G48920, OB09G24890,
OB07G20440, OB06G18330, OB01G26280, OB09G16770, OB11G17730, OB04G11360, OB04G29780, OB07G11980, OB12G19980, OB09G11220, OB01G24060, OB05G15250, OB07G29750, OB04G27450, OB06G22090, OB07G13770, OB08G14970, OB01G20910, OB06G19150, EPlOBRG00000001078, OB03G27800, OB01G14690, OB04G32900, OB06G21510, OB04G23520,
OB09G16790, OB10G14170, EPlOBRG00000000870, OB07G17260, OB06G13880, OB0275G10010, OB05G15200, OB06G25960, OB07G23390, OB07G19950, OB09G13120, OB01G38260, OB07G23720, OB05G17670, OB08G14260, OB01G13770, OB08G17500, OB07G11030, OB02G23190, OB09G21090, OB12G11310, OB07G31500, OB03G48680, OB12G19910, OB06G11030,
OB10G16970, EPlOBRG00000000141, OB04G15720, OB06G11820, OB03G36320, OB06G28210, OB12G11270, OB06G29850, OB01G35140, OB09G11590, OB01G50200, OB02G27630, OB07G15120, OB10G16360, OB02G28010, OB0055G10040, OB12G24600, OB08G27070, OB01G36930, OB01G35740, OB08G30490, OB01G27380, OB10G26410, OB09G16220, OB02G19140,
OB10G17360, OB03G20100, OB03G40650, OB01G20040, OB05G15130, OB01G49080, OB07G19420, OB04G10190, EPlOBRG00000000453, OB05G18750, OB11G21360, OB05G35570, OB01G45080, OB01G44920, OB02G35660, OB06G14620, OB06G36130, OB03G23730, OB09G21580, OB02G16970, EPlOBRG00000001966, OB01G28480, OB01G26890, OB02G30960, OB08G14940,
OB01G35860, OB01G11970, OB12G24780, OB07G20930, EPlOBRG00000001311, OB06G21430, OB12G24850, OB0082G10060, OB10G25530, OB10G26120, OB01G24160, OB05G22310, OB11G23080, OB03G30750, OB11G17350, OB07G23170, OB09G19870, EPlOBRG00000000595, OB06G20570, OB08G18160, OB10G21000, EPlOBRG00000000579, OB01G24200, OB05G32310, OB11G20490,
EPlOBRG00000000920, OB01G48250, OB01G27510, OB02G16820, OB08G19870, OB0150G10010, OB10G21480, OB03G47670, OB05G25620, OB0097G10070, OB01G23620, OB04G29470, OB04G13800, OB01G30790, OB02G38710, OB05G19880, OB12G15800, OB01G27930, OB06G32380, OB12G14590, OB12G12710, OB02G43270, EPlOBRG00000001298, OB07G22790, OB10G13440,
OB02G13690, OB03G16220, OB02G11790, OB02G17310, OB01G49660, OB01G19740, OB06G29170, OB07G15490, OB03G38870, OB10G15680, OB06G27160, OB01G47030, OB02G17090, OB03G19630, OB01G52660, OB04G26360, OB03G44790, EPlOBRG00000000660, OB02G13680, OB03G24960, OB12G11360, OB09G17230, OB03G29220, OB03G15180, OB03G33810,
OB01G18900, OB01G17620, OB08G17420, OB03G42700, OB03G40780, OB07G31070, OB06G27150, OB02G41250, OB06G30620, OB06G34100, OB11G27610, OB11G26550, OB10G11950, OB06G13400, OB12G18980, OB0189G10010, OB08G17940, OB06G17260, OB04G33170, OB02G28800, OB04G27740, OB06G11370, OB08G21640, OB01G30300, OB06G28080,
OB06G28290, OB03G39170, OB11G18850, EPlOBRG00000000317, EPlOBRG00000000988, OB05G33490, OB05G27760, OB09G27280, OB10G18940, OB11G21300, OB01G34950, OB10G21070, OB03G20690, OB09G16270, OB05G17150, OB04G32150, OB03G33020, OB08G16600, OB04G31540, OB03G42260, OB05G33310, OB07G15100, OB04G12640, OB05G11960, OB08G27740,
OB10G23250, OB04G19130, OB10G12670, OB06G24260, OB06G12930, OB01G42600, OB05G35150, OB06G30870, EPlOBRG00000001725, OB04G34800, OB11G22360, OB02G39080, EPlOBRG00000002123, OB07G14890, OB08G29030, OB05G12520, OB11G26280, OB06G28360, OB02G15690, OB03G23420, OB04G18380, OB03G21000, OB03G40710, OB03G26050, OB01G14040,
OB12G18440, OB12G22360, OB01G50420, OB0325G10020, OB07G15000, OB04G15150, OB11G13560, OB11G26260, OB07G16440, OB04G28720, OB12G24130, OB04G16730, OB03G38910, OB02G28200, OB03G36370, OB06G16110, OB01G47750, OB02G23320, OB06G11750, OB02G45450, OB10G16980, OB02G39880, OB05G17320, OB06G33820, OB05G11340,
OB03G33230, OB01G35150, OB03G15790, EPlOBRG00000000256, OB04G11450, OB12G22230, OB09G23440, OB12G18040, OB03G12890, OB06G27030, OB08G30410, OB04G15800, OB02G22660, OB12G14910, OB12G26800, OB09G14720, OB08G14570, OB06G24250, OB03G20340, OB02G25390, OB05G12300, OB01G50360, OB04G24910, OB11G17820, OB03G38410,
EPlOBRG00000000839, OB03G20780, OB07G18640, OB03G18740, OB08G24360, EPlOBRG00000001708, EPlOBRG00000001594, OB10G14680, OB05G21370, OB01G54350, OB04G13810, OB03G32930, OB02G14260, OB03G13550, OB01G49140, OB06G24580, OB03G28140, OB09G25820, OB06G16630, OB03G22210, OB01G52850, OB04G18700, OB08G28340, OB11G20420, OB04G22400,
OB02G27150, OB09G11600, EPlOBRG00000000754, OB11G28130, EPlOBRG00000001863, OB0102G10020, OB10G20140, OB09G22770, OB12G21200, OB10G16050, OB03G41000, OB09G10460, OB02G36360, EPlOBRG00000000356, OB12G19580, EPlOBRG00000001769, OB0074G10030, OB06G21690, OB05G14260, OB06G27330, OB11G10580, OB11G12760, EPlOBRG00000001522, OB02G18960, OB09G21860,
OB10G25690, OB01G28440, OB0039G10070, OB01G32270, OB01G48200, OB01G41960, OB0047G10120, OB05G28730, OB06G34960, OB02G23120, OB01G37330, OB09G14400, OB05G33950, OB02G42530, OB08G27320, OB01G12870, OB06G17480, EPlOBRG00000000941, OB0037G10170, OB05G12830, OB03G16340, OB07G26080, OB01G44210, OB05G17750, OB03G40200,
OB02G19260, OB09G17190, OB08G30050, OB02G16380, OB08G18510, OB03G22740, OB10G10760, OB02G13670, EPlOBRG00000001395, OB02G29370, OB05G21280, OB07G16590, OB06G12700, OB02G27620, OB03G23810, EPlOBRG00000002022, OB04G23580, OB03G36520, OB08G17740, EPlOBRG00000001575, OB10G15260, OB11G24270, OB11G23770, OB07G20210, OB01G19330,
OB03G23400, OB07G23850, OB04G27050, OB07G17130, OB06G30340, OB06G31980, OB10G12570, OB11G23070, OB11G20110, OB01G46530, EPlOBRG00000000144, OB12G20610, OB12G12500, OB08G23230, OB04G10980, OB06G14570, OB04G31300, OB06G16180, EPlOBRG00000001801, OB02G31480, OB06G22690, OB07G29390, OB02G33650, OB02G15480, EPlOBRG00000001418,
OB04G22720, EPlOBRG00000000161, EPlOBRG00000001736, OB01G14350, OB04G22340, OB01G43510, OB01G51110, OB02G32610, OB04G15540, OB03G43790, OB02G44940, OB02G31730, OB06G14220, OB06G31460, OB03G39920, OB07G20500, OB12G25730, OB01G30870, OB06G18100, OB09G20960, OB02G29160, OB07G14760, OB03G17750, OB06G35530, OB12G14950,
EPlOBRG00000001281, OB05G31270, OB05G35120, OB0214G10010, OB04G31410, OB0116G10030, OB07G31880, OB11G17300, OB09G21980, OB03G23980, OB12G18360, OB04G27060, OB12G26760, OB07G26850, OB04G21160, OB09G14960, OB09G19920, OB11G22030, OB02G21650, OB10G23080, OB01G37830, OB03G14160, OB03G14840, OB05G11390, OB01G13440,
OB12G20520, OB02G24010, OB08G24560, OB06G11320, OB06G12780, OB12G10990, OB09G22620, OB03G44860, OB03G47520, OB07G23360, OB01G49860, EPlOBRG00000001112, OB01G38920, OB02G25850, EPlOBRG00000000495, EPlOBRG00000001088, OB10G24850, OB04G14800, OB05G22650, OB06G24910, OB05G16090, OB03G45840, OB02G31530, OB01G40530, OB02G13050,
OB0177G10010, OB01G23800, OB07G29290, OB02G16240, OB01G19130, OB06G26990, OB06G10220, OB03G37710, OB01G20370, OB03G47630, OB10G12540, OB04G23890, OB06G28340, OB02G31810, OB06G13830, OB11G28280, OB10G14050, OB03G46700, OB02G43180, OB05G16480, OB09G22290, OB04G37550, OB04G26190, EPlOBRG00000000501, OB07G15840,
OB07G27400, OB08G29420, OB11G15380, OB01G31260, OB04G11300, OB02G40590, OB03G35740, OB01G17250, OB03G31680, OB07G32700, OB03G39700, OB10G17180, OB09G12210, EPlOBRG00000001320, OB06G30070, OB10G23570, OB03G43740, OB08G20060, OB01G31420, OB01G11810, OB07G11620, OB05G32530, OB02G17410, OB01G21750, OB02G22820,
OB03G33790, OB02G37610, OB08G29550, OB01G20980, OB08G21300, EPlOBRG00000000788, OB05G24260, OB08G25520, OB04G18810, OB02G35030, OB02G37780, OB11G12200, OB05G25470, OB10G10790, OB10G21900, OB03G35060, OB02G45380, OB02G20340, OB03G32060, OB03G14210, OB02G42970, OB11G16680, OB01G33510, OB05G17610, OB10G22900,
OB09G19490, OB05G18720, OB03G11130, OB06G33460, OB02G10330, OB08G23170, OB11G14190, OB11G11240, OB03G27640, OB03G27680, OB05G16390, OB01G52460, OB04G19900, OB05G14850, OB01G26540, EPlOBRG00000000529, OB11G16560, OB10G26550, OB06G21930, OB09G11860, OB03G43870, EPlOBRG00000000904, OB08G29350, OB02G14280, OB11G21520,
OB07G13660, EPlOBRG00000000825, EPlOBRG00000001617, OB01G53220, OB03G22410, OB12G20220, OB10G14900, OB04G12170, OB01G51970, OB03G13610, EPlOBRG00000001345, OB02G10150, OB03G10390, EPlOBRG00000000331, OB08G18900, OB03G25560, OB01G44070, OB03G24090, OB03G11490, OB06G25390, OB04G21620, OB04G36370, OB01G15760, OB02G25940, OB11G28000,
OB09G13550, OB04G14950, OB03G43810, OB07G27210, OB06G17470, OB02G11090, EPlOBRG00000001671, OB02G26300, OB09G23130, OB03G38470, OB12G25060, OB03G24390, OB07G10020, OB10G10930, OB04G12070, OB12G24740, OB11G14130, OB01G47260, OB12G12680, OB09G14870, OB11G15910, OB05G12150, OB01G39510, OB03G28240, OB04G19830,
OB0097G10090, OB06G10830, OB12G12090, OB01G37320, OB01G22220, OB06G17490, OB04G32470, OB01G12880, OB06G27220, OB01G53020, OB07G16060, OB04G30430, OB03G23240, OB09G27310, OB03G36650, EPlOBRG00000001481, OB11G10770, OB12G23290, OB02G17790, OB07G21740, OB09G23200, OB10G14540, OB01G10490, OB0082G10050, OB07G29210,
OB01G42820, OB09G23470, OB04G11600, OB10G21380, OB04G14740, OB07G30550, OB04G35060, OB04G31330, OB07G29940, OB07G26000, OB11G17000, OB01G49700, OB03G44150, OB07G25280, OB04G13700, OB07G19560, OB04G24770, OB09G23910, OB08G14650, OB03G32130, OB04G17180, OB02G23600, OB04G10430, OB02G14030, OB08G17900,
OB09G23480, OB02G21780, OB06G31880, OB07G15080, OB10G24450, OB04G34000, OB10G14870, B16-3, OB01G39860, EPlOBRG00000001268, OB08G19040, OB09G14550, OB01G17350, OB03G41520, OB07G31980, OB03G37240, OB08G29170, OB02G44570, OB0197G10010, OB06G21770, OB03G27760, OB0039G10080, OB02G17520, OB01G17700, OB10G24630,
OB11G26610, OB06G19850, OB02G30720, OB05G17550, OB02G15850, OB04G20580, OB05G33990, OB12G26690, OB05G24420, OB01G52750, OB01G41780, EPlOBRG00000000464, OB04G29570, OB07G26830, OB01G24050, EPlOBRG00000000751, OB03G37180, OB01G29890, OB02G41500, EPlOBRG00000000786, OB01G19180, EPlOBRG00000001894, OB03G26550, EPlOBRG00000000883, OB11G24070,
OB03G27490, OB11G12450, OB01G26590, OB08G21170, OB03G38090, OB01G26230, EPlOBRG00000000222, OB05G22170, EPlOBRG00000000326, OB10G24310, OB10G18610, OB07G20690, OB10G12160, OB05G18570, OB02G24430, OB03G47490, OB05G13310, OB02G45510, OB02G31710, OB08G11750, OB12G17940, OB01G32990, OB10G11390, OB04G16880, OB02G33300,
OB06G11510, OB02G45530, OB03G11660, OB01G11410, OB03G25890, OB05G31980, OB02G44990, OB01G49770, OB01G55130, OB06G26250, OB01G23690, OB02G42390, OB02G32930, OB0037G10220, OB01G45860, OB02G44970, OB07G15300, OB11G10560, OB01G33740, OB07G22690, OB01G22460, OB04G16510, OB10G21860, OB04G11630, OB04G33560,
OB01G39770, OB01G37800, OB09G12570, OB02G31370, OB02G33430, OB04G12720, OB07G30820, OB10G20330, OB03G33600, EPlOBRG00000001864, OB04G17070, OB01G31410, OB03G30510, OB01G12830, OB03G37020, EPlOBRG00000001526, OB08G24680, OB01G38090, OB03G23030, OB02G12810, OB01G40520, OB01G46970, OB06G35980, OB06G21470, OB11G17960,
EPlOBRG00000001917, OB01G26620, OB10G15170, OB05G16110, OB02G37130, OB04G14670, OB08G30330, OB03G47680, EPlOBRG00000001882, OB02G12180, OB08G14640, OB06G14530, OB03G40570, OB07G28850, EPlOBRG00000001862, OB06G15290, OB04G21240, OB05G19250, OB06G23710, OB06G14350, OB05G33320, OB09G18110, OB03G29020, OB06G11920, OB12G19060,
OB01G35750, OB0157G10010, OB08G22100, OB09G21060, OB03G40130, OB07G18260, OB04G17170, OB12G23480, OB02G25310, OB07G19300, OB10G10840, OB03G28880, OB04G17650, OB07G26150, OB02G15540, OB06G28880, OB02G43010, OB03G32260, OB07G13310, OB04G10200, OB03G20010, OB04G21900, OB06G30080, OB10G22140, OB03G40010,
OB01G52730, OB06G28750, OB11G20240, OB05G22260, OB12G23210, OB08G19070, OB04G32460, OB01G54730, OB03G44380, OB05G17340, OB02G24850, OB01G47930, OB09G17320, OB03G19230, OB09G27210, OB01G17030, OB04G12320, OB01G23790, OB01G47880, OB12G15850, OB09G27250, OB09G26970, OB01G22780, OB05G22150, OB07G19200,
OB01G19030, OB06G14230, OB01G53680, OB10G22400, OB08G19050, OB04G36540, OB07G27200, OB02G25770, OB10G22130, OB04G33890, OB12G12390, OB03G33840, EPlOBRG00000000410, OB04G25400, OB03G37340, OB01G35340, OB08G30940, OB02G31540, OB11G25340, EPlOBRG00000000441, OB03G31000, OB03G43330, OB05G10180, OB02G37420, OB07G15140,
EPlOBRG00000000046, OB07G17660, OB04G12990, EPlOBRG00000000909, OB06G27590, OB05G24580, OB06G21940, OB12G26280, OB01G28310, OB02G24890, OB11G14730, OB04G29890, OB06G26520, EPlOBRG00000000430, OB08G15660, OB07G31740, OB06G10290, OB0041G10120, OB03G35350, OB08G30250, OB03G10160, OB05G31000, OB02G17760, OB0139G10020, OB04G17520,
OB12G21480, OB01G38580, OB01G35630, OB03G35680, OB01G37990, OB07G13910, OB01G38770, OB06G15770, OB07G14470, OB03G24060, OB06G22880, EPlOBRG00000001616, OB05G13560, OB09G22530, OB03G21150, OB03G31590, OB10G16540, OB03G33350, OB01G52210, OB11G14330, OB09G17630, OB07G19640, OB03G41280, OB09G20280, OB12G20340,
OB02G12330, OB01G20090, EPlOBRG00000001257, OB10G18530, OB09G16190, OB06G19180, OB02G13650, OB0044G10160, OB03G33340, OB11G12410, OB03G29900, OB07G18850, OB01G10070, OB01G47620, OB03G23620, OB08G26560, EPlOBRG00000000186, OB09G21970, OB01G37820, OB04G21440, OB04G36830, OB11G26590, OB07G10450, OB03G37880, OB01G23950,
OB04G13440, OB09G17090, OB12G18750, OB04G28430, EPlOBRG00000001280, OB05G22550, OB02G28690, OB02G44520, OB03G35720, OB01G42460, OB01G22630, OB05G35210, OB08G24930, OB02G20440, OB08G13460, OB08G15010, OB02G36520, OB03G27270, OB05G30340, OB03G25720, EPlOBRG00000001139, OB02G28120, OB06G14780, OB04G11420, OZS,
OB0037G10380, OB03G34030, OB02G11740, OB04G17640, EPlOBRG00000001600, OB02G21140, OB06G10750, EPlOBRG00000000664, OB04G29150, OB12G12850, EPlOBRG00000001621, OB06G19000, OB11G22330, OB02G39680, OB06G14910, OB0136G10020, OB08G21610, OB02G30290, OB10G14580, OB04G27730, OB01G29480, OB01G52550, OB03G46960, OB12G13590, OB08G19630,
OB05G34710, OB02G18160, OB07G32600, OB05G10100, OB09G26390, OB04G20290, OB02G36840, EPlOBRG00000000491, OB02G25110, OB05G14090, OB09G17670, OB01G31070, EPlOBRG00000001358, OB04G32690, OB12G16130, EPlOBRG00000000631, OB02G24060, EPlOBRG00000001561, OB02G35460, OB07G32940, OB03G11010, OB10G18500, OB04G34190, OB07G21070, OB10G13500,
OB04G11760, OB09G13840, OB06G31300, OB02G14620, EPlOBRG00000000519, OB10G10320, OB07G16520, OB06G34970, OB06G20240, OB08G17960

Regulon: OB02G33250 targets
